# Chromatin organisation > post-translational histone modification > histone deacetylation > HD1 histone deacetylase family > class-III histone deacetylase

Organism: Lupinus albus
Source: MapMan bin assignment (PLAZA 5.0)

Genes assigned to this bin (1):
- Lalb_Chr14g0367721

Identifier: 12.3.2.1.3
Parent bin: Chromatin organisation > post-translational histone modification > histone deacetylation > HD1 histone deacetylase family
